Gut microbiome atlas model msp_1021: Arginine and proline metabolism
Organism: Clostridia bacterium CIM:MAG 232 (metagenomic species pangenome msp_1021)
21 reactions.
The model file names no subsystems; reactions are grouped by the subsystem or pathway that their identifiers have in BiGG, VMH, KEGG or MetaCyc, so a group may be only a fragment of its pathway.

1. L-Proline:NAD+ 5-oxidoreductase, EC 1.5.1.2
   NAD + L-Proline <=> NADH + H+ + 1-Pyrroline-5-carboxylate  (cytosol)

2. L-Proline:NADP+ 5-oxidoreductase, EC 1.5.1.2
   NADP + L-Proline <=> NADPH + H+ + 1-Pyrroline-5-carboxylate  (cytosol)

3. 4-Aminobutyraldehyde:NAD+ oxidoreductase, EC 1.2.1.3
   H2O + NADP + 4-Aminobutanal => NADPH + 2 H+ + GABA  (cytosol)

4. N2-Acetyl-L-ornithine:2-oxoglutarate aminotransferase, EC 2.6.1.11
   2-Oxoglutarate + N-Acetylornithine <=> L-Glutamate + 2-Acetamido-5-oxopentanoate  (cytosol)

5. ATP:L-glutamate 5-phosphotransferase, EC 2.7.2.11
   ATP + L-Glutamate + H+ <=> ADP + L-Glutamyl 5-phosphate  (cytosol)

6. L-Glutamate-5-semialdehyde:NADP+ 5-oxidoreductase (phosphorylationg), EC 1.2.1.41
   NADP + Phosphate + L-Glutamate5-semialdehyde <=> NADPH + L-Glutamyl 5-phosphate  (cytosol)

7. N2-Acetyl-L-ornithine:L-glutamate N-acetyltransferase, EC 2.3.1.35
   L-Glutamate + N-Acetylornithine <=> Ornithine + N-Acetyl-L-glutamate  (cytosol)

8. L-Ornithine carboxy-lyase, EC 4.1.1.17
   Ornithine + H+ => CO2 + Putrescine  (cytosol)

9. Acetyl-CoA:alkane-alpha,omega-diamine N-acetyltransferase, EC 2.3.1.57
   Acetyl-CoA + Putrescine => CoA + H+ + N-Acetylputrescine  (cytosol)

10. Carbamoyl-phosphate:L-ornithine carbamoyltransferase, EC 2.1.3.3
   Ornithine + Carbamoylphosphate => Phosphate + 2 H+ + Citrulline  (cytosol)

11. L-Arginine,NADPH:oxygen oxidoreductase (nitric-oxide-forming), EC 1.14.13.39
   3 NADPH + 4 O2 + 2 L-Arginine + 3 H+ <=> 4 H2O + 3 NADP + 2 Citrulline + 2 NO  (cytosol)

12. ATP:N-acetyl-L-glutamate 5-phosphotransferase, EC 2.7.2.8
   ATP + H+ + N-Acetyl-L-glutamate <=> ADP + n-acetylglutamyl-phosphate  (cytosol)

13. N-Acetyl-L-glutamate-5-semialdehyde:NADP+ 5-oxidoreductase, EC 1.2.1.38
   NADP + Phosphate + 2-Acetamido-5-oxopentanoate <=> NADPH + n-acetylglutamyl-phosphate  (cytosol)

14. 4-aminobutanal:NAD+ 1-oxidoreductase, EC 1.2.1.19, 1.2.1.3
   H2O + NAD + 4-Aminobutanal => NADH + 2 H+ + GABA  (cytosol)

15. Creatinine iminohydrolase, EC 3.5.4.21
   H2O + H+ + Creatinine => NH3 + N-Methylhydantoin  (cytosol)

16. N-Methylimidazolidine-2,4-dione amidohydrolase (ATP-hydrolysing), EC 3.5.2.14
   2 H2O + ATP + N-Methylhydantoin => ADP + Phosphate + 2 H+ + N-Carbamoylsarcosine  (cytosol)

17. 4-Guanidinobutanamide amidohydrolase, EC 3.5.1.4
   H2O + 4-Guanidinobutanamide => NH3 + 4-Guanidinobutanoate  (cytosol)

18. trans-4-Hydroxy-L-proline:NAD+ 5-oxidoreductase, EC 1.5.1.2, 1.5.1.12
   NAD + trans-4-Hydroxy-L-proline <=> NADH + H+ + 3-Hydroxy-L-1-pyrroline-5-carboxylate  (cytosol)

19. trans-4-Hydroxy-L-proline:NADP+ 5-oxidoreductase, EC 1.5.1.2, 1.5.1.12
   NADP + trans-4-Hydroxy-L-proline <=> NADPH + H+ + 3-Hydroxy-L-1-pyrroline-5-carboxylate  (cytosol)

20. N4-Acetylaminobutanal:NAD+ oxidoreductase, EC 1.2.1.3
   H2O + NAD + N4-Acetylaminobutanal => NADH + 2 H+ + 4-Acetamidobutanoate  (cytosol)

21. carbamoyl-phosphate:N2-acetyl-L-ornithine carbamoyltransferase, EC 2.1.3.9
   Carbamoylphosphate + N-Acetylornithine => Phosphate + 2 H+ + N-Acetyl-L-citrulline  (cytosol)